Lipopolysaccharide biosynthesis in Pseudoduganella lurida

Class: Bacterial outer membrane biogenesis. Proteins placed by automatic annotation (unreviewed entries).

Member: 3-deoxy-8-phosphooctulonate synthase (EC 2.5.1.55). Genes: kdsA (IP91_04260, A0A562QZA6)
  D-arabinose 5-phosphate + phosphoenolpyruvate + H2O = 3-deoxy-alpha-D-manno-2-octulosonate-8-phosphate + phosphate [RHEA:14053]
